A KEGG organism pathway
Organism: Sphingopyxis sp. J-6 (Prokaryotes > Bacteria > Alphaproteobacteria > Sphingopyxis)
The steps and any description are KEGG's general ones. This genome's genes are matched to them by orthology.

Reaction sequence 1 (genes listed for only part of it):
(1) Sulfur-carrier protein => Adenylyl-[sulfur-carrier protein]. Reaction R07459. No gene is listed for this step.
(2) Adenylyl-[sulfur-carrier protein] => Thiocarboxy-[sulfur-carrier protein]. Reaction R07461. No gene is listed for this step.
(3) New starting compound: L-Tyrosine => Iminoglycine. Reaction R10246. No gene is listed for this step.
(4) 1-Deoxy-D-xylulose 5-phosphate + Iminoglycine + Thiocarboxy-[sulfur-carrier protein] => 2-[(2R,5Z)-2-Carboxy-4-methylthiazol-5(2H)-ylidene]ethyl phosphate. 1-Deoxy-D-xylulose 5-phosphate + Iminoglycine + Thiocarboxy-[sulfur-carrier protein] <=> 2-[(2R,5Z)-2-Carboxy-4-methylthiazol-5(2H)-ylidene]ethyl phosphate + Sulfur-carrier protein + 2 H2O (R10247, EC 2.8.1.10). Catalysed by thiazole synthase: V6U71_06240.
(5) 2-[(2R,5Z)-2-Carboxy-4-methylthiazol-5(2H)-ylidene]ethyl phosphate => 2-(2-Carboxy-4-methylthiazol-5-yl)ethyl phosphate. Reaction R09977. No gene is listed for this step.
(6) New starting compound: Aminoimidazole ribotide => 4-Amino-2-methyl-5-(phosphooxymethyl)pyrimidine. Aminoimidazole ribotide + S-Adenosyl-L-methionine <=> 4-Amino-2-methyl-5-(phosphooxymethyl)pyrimidine + 5'-Deoxyadenosine + L-Methionine + Formate + CO (R03472, EC 4.1.99.17). Catalysed by phosphomethylpyrimidine synthase: thiC (V6U71_21735).
(7) 4-Amino-2-methyl-5-(phosphooxymethyl)pyrimidine => 4-Amino-5-hydroxymethyl-2-methylpyrimidine diphosphate. ATP + 4-Amino-2-methyl-5-(phosphooxymethyl)pyrimidine <=> ADP + 4-Amino-5-hydroxymethyl-2-methylpyrimidine diphosphate (R04509, EC 2.7.4.7). Catalysed by hydroxymethylpyrimidine/phosphomethylpyrimidine kinase: thiD (V6U71_10895).
(8) 4-Amino-5-hydroxymethyl-2-methylpyrimidine diphosphate + 2-(2-Carboxy-4-methylthiazol-5-yl)ethyl phosphate => Thiamin monophosphate. 4-Amino-5-hydroxymethyl-2-methylpyrimidine diphosphate + 2-(2-Carboxy-4-methylthiazol-5-yl)ethyl phosphate <=> Thiamin monophosphate + Diphosphate + CO2 (R10712, EC 2.5.1.3). Catalysed by thiamine-phosphate pyrophosphorylase: thiE (V6U71_10395), V6U71_20575.
(9) Thiamin monophosphate => Thiamin diphosphate. ATP + Thiamin monophosphate <=> ADP + Thiamin diphosphate (R00617, EC 2.7.4.16). Catalysed by thiamine-monophosphate kinase: thiL (V6U71_04660).

Reaction sequence 2 (genes listed for only part of it):
(1) 5-(2-Hydroxyethyl)-4-methylthiazole => 4-Methyl-5-(2-phosphooxyethyl)thiazole. Reaction R04448. No gene is listed for this step.
(2) New starting compound: 4-Amino-5-hydroxymethyl-2-methylpyrimidine => 4-Amino-2-methyl-5-(phosphooxymethyl)pyrimidine. ATP + 4-Amino-5-hydroxymethyl-2-methylpyrimidine <=> ADP + 4-Amino-2-methyl-5-(phosphooxymethyl)pyrimidine (R03471, EC 2.7.1.49). Catalysed by hydroxymethylpyrimidine/phosphomethylpyrimidine kinase: thiD.
(3) 4-Amino-2-methyl-5-(phosphooxymethyl)pyrimidine => 4-Amino-5-hydroxymethyl-2-methylpyrimidine diphosphate. Reaction R04509 (thiD), as in step 7 of reaction sequence 1.
(4) 4-Amino-5-hydroxymethyl-2-methylpyrimidine diphosphate + 4-Methyl-5-(2-phosphooxyethyl)thiazole => Thiamin monophosphate. 4-Amino-5-hydroxymethyl-2-methylpyrimidine diphosphate + 4-Methyl-5-(2-phosphooxyethyl)thiazole <=> Diphosphate + Thiamin monophosphate (R03223, EC 2.5.1.3). Catalysed by thiamine-phosphate pyrophosphorylase: thiE, V6U71_20575.

Further reactions:
* Thiamin diphosphate => Thiamin triphosphate. Thiamin diphosphate + ADP <=> Thiamin triphosphate + AMP (R11319, EC 2.7.4.3). Catalysed by adenylate kinase: V6U71_20240.
* D-Glyceraldehyde 3-phosphate + Pyruvate => 1-Deoxy-D-xylulose 5-phosphate. Pyruvate + D-Glyceraldehyde 3-phosphate <=> 1-Deoxy-D-xylulose 5-phosphate + CO2 (R05636, EC 2.2.1.7). Catalysed by 1-deoxy-D-xylulose-5-phosphate synthase: dxs (V6U71_18390).
* [Enzyme]-cysteine + L-Cysteine => [Enzyme]-S-sulfanylcysteine. [Enzyme]-cysteine + L-Cysteine <=> [Enzyme]-S-sulfanylcysteine + L-Alanine (R07460, EC 2.8.1.7). Catalysed by cysteine desulfurase: V6U71_11385.

The pathway described above: Thiamine metabolism - Sphingopyxis sp. J-6
KEGG pathway spjj00730
Class: Metabolism > Metabolism of cofactors and vitamins
